A KEGG organism pathway
Organism: Dechloromonas aquae (Prokaryotes > Bacteria > Betaproteobacteria > Dechloromonas)
The steps and any description are KEGG's general ones. This genome's genes are matched to them by orthology.
Only part of this genome's gene assignments is listed here.

Reaction sequence 1 (genes listed for only part of it):
1. L-Aspartate => 4-Phospho-L-aspartate. Reaction R00480.
2. 4-Phospho-L-aspartate => L-Aspartate 4-semialdehyde. L-Aspartate 4-semialdehyde + Orthophosphate + NADP+ <=> 4-Phospho-L-aspartate + NADPH + H+ (R02291, EC 1.2.1.11). Catalysed by aspartate-semialdehyde dehydrogenase: asd (VX159_11150).
3. L-Aspartate 4-semialdehyde => (2S,4S)-4-Hydroxy-2,3,4,5-tetrahydrodipicolinate. L-Aspartate 4-semialdehyde + Pyruvate <=> (2S,4S)-4-Hydroxy-2,3,4,5-tetrahydrodipicolinate + H2O (R10147, EC 4.3.3.7). Catalysed by 4-hydroxy-tetrahydrodipicolinate synthase: dapA (VX159_11215).
4. (2S,4S)-4-Hydroxy-2,3,4,5-tetrahydrodipicolinate => 2,3,4,5-Tetrahydrodipicolinate. 2,3,4,5-Tetrahydrodipicolinate + NAD+ + H2O <=> (2S,4S)-4-Hydroxy-2,3,4,5-tetrahydrodipicolinate + NADH + H+ (R04198, EC 1.17.1.8). Catalysed by 4-hydroxy-tetrahydrodipicolinate reductase: dapB (VX159_04955). Alternatively: 2,3,4,5-Tetrahydrodipicolinate + NADP+ + H2O <=> (2S,4S)-4-Hydroxy-2,3,4,5-tetrahydrodipicolinate + NADPH + H+ (R04199, EC 1.17.1.8). Catalysed by 4-hydroxy-tetrahydrodipicolinate reductase: dapB.
5. 2,3,4,5-Tetrahydrodipicolinate => N-Succinyl-2-L-amino-6-oxoheptanedioate. Succinyl-CoA + 2,3,4,5-Tetrahydrodipicolinate + H2O <=> CoA + N-Succinyl-2-L-amino-6-oxoheptanedioate (R04365, EC 2.3.1.117). Catalysed by 2,3,4,5-tetrahydropyridine-2,6-dicarboxylate N-succinyltransferase: dapD (VX159_05655).
6. N-Succinyl-2-L-amino-6-oxoheptanedioate <=> N-Succinyl-LL-2,6-diaminoheptanedioate. N-Succinyl-LL-2,6-diaminoheptanedioate + 2-Oxoglutarate <=> N-Succinyl-2-L-amino-6-oxoheptanedioate + L-Glutamate (R04475, EC 2.6.1.17). Catalysed by N-succinyldiaminopimelate aminotransferase: dapC (VX159_05660).
7. N-Succinyl-LL-2,6-diaminoheptanedioate => LL-2,6-Diaminoheptanedioate. N-Succinyl-LL-2,6-diaminoheptanedioate + H2O <=> Succinate + LL-2,6-Diaminoheptanedioate (R02734, EC 3.5.1.18). Catalysed by succinyl-diaminopimelate desuccinylase: dapE (VX159_05645).
8. LL-2,6-Diaminoheptanedioate <=> meso-2,6-Diaminoheptanedioate (R02735, EC 5.1.1.7). Catalysed by diaminopimelate epimerase: dapF (VX159_14965).
9. meso-2,6-Diaminoheptanedioate => L-Lysine. meso-2,6-Diaminoheptanedioate <=> L-Lysine + CO2 (R00451, EC 4.1.1.20). Catalysed by diaminopimelate decarboxylase: lysA (VX159_14870).

Further reactions:
* UDP-N-acetylmuramoyl-L-alanyl-gamma-D-glutamyl-meso-2,6-diaminopimelate => UDP-N-acetylmuramoyl-L-alanyl-D-glutamyl-6-carboxy-L-lysyl-D-alanyl-D-alanine. ATP + UDP-N-acetylmuramoyl-L-alanyl-gamma-D-glutamyl-meso-2,6-diaminopimelate + D-Alanyl-D-alanine <=> ADP + Orthophosphate + UDP-N-acetylmuramoyl-L-alanyl-D-glutamyl-6-carboxy-L-lysyl-D-alanyl-D-alanine (R04617, EC 6.3.2.10). Catalysed by UDP-N-acetylmuramoyl-tripeptide--D-alanyl-D-alanine ligase: murF (VX159_13360).

The pathway described above: Lysine biosynthesis - Dechloromonas aquae
KEGG pathway daj00300
Class: Metabolism > Amino acid metabolism

Modules complete in this genome:
* Lysine biosynthesis, succinyl-DAP pathway, aspartate => lysine (M00016)
